Multi-process regulation > G-protein-dependent signalling > heterotrimeric G-protein complex > non-canonical component alpha (XLG)
Dioscorea dumetorum, MapMan bin assignment (PLAZA 5.0)

Identifier: 27.9.2.2
Parent bin: Multi-process regulation > G-protein-dependent signalling > heterotrimeric G-protein complex

Genes assigned to this bin (4):
DDU389G0100, DDU550G0935, DDU681G0044, DDU693G0382
